A KEGG organism pathway
Organism: Solidesulfovibrio carbinolicus (Prokaryotes > Bacteria > Thermodesulfobacteriota > Solidesulfovibrio)
Derived from the reference map by orthology, which does not show that the pathway is active here.

[Interactions and regulation (reference wiring, genes placed by orthology)]
- C3Y92_00855 [acrA]/C3Y92_13035 [acrA]/C3Y92_18230 [acrA] binds C3Y92_00850 [acrB]/C3Y92_13040 [acrB]/C3Y92_18235 [acrB].
- The complex of C3Y92_00855 [acrA]/C3Y92_13035 [acrA]/C3Y92_18230 [acrA] + C3Y92_00850 [acrB]/C3Y92_13040 [acrB]/C3Y92_18235 [acrB] binds C3Y92_18560 [tolC].

[Genes]
- C3Y92_01470: N-acetylmuramoyl-L-alanine amidase [K01448; EC 3.5.1.28]
- C3Y92_07955: N-acetylmuramoyl-L-alanine amidase [K01448; EC 3.5.1.28]
- C3Y92_10425: N-acetylmuramoyl-L-alanine amidase [K01448; EC 3.5.1.28]
- C3Y92_07075: peptidase [K04771; EC 3.4.21.107]
- C3Y92_00855: efflux RND transporter periplasmic adaptor subunit [K03585]
- C3Y92_13035: efflux transporter periplasmic adaptor subunit [K03585]
- C3Y92_18230: efflux transporter periplasmic adaptor subunit [K03585]
- C3Y92_00850: multidrug transporter AcrB [K18138]
- C3Y92_13040: hydrophobe/amphiphile efflux-1 family RND transporter [K18138]
- C3Y92_18235: hydrophobe/amphiphile efflux-1 family RND transporter [K18138]
- C3Y92_18560: TolC family protein [K12340]

Name of this pathway: Cationic antimicrobial peptide (CAMP) resistance - Solidesulfovibrio carbinolicus
KEGG pathway dcb01503
Class: Human Diseases > Drug resistance: antimicrobial
